Pathway: Porphyrin metabolism - Paraburkholderia caffeinilytica
KEGG pathway pcaf00860
Organism: Paraburkholderia caffeinilytica (Prokaryotes > Bacteria > Betaproteobacteria > Paraburkholderia)
The steps and any description are KEGG's general ones. This genome's genes are matched to them by orthology.
Class: Metabolism > Metabolism of cofactors and vitamins

[Cobalamin biosynthesis, anaerobic, uroporphyrinogen III => sirohydrochlorin => cobyrinate a,c-diamide (module M00924, partly present)]
1. Uroporphyrinogen III => Precorrin 2. 2 S-Adenosyl-L-methionine + Uroporphyrinogen III <=> 2 S-Adenosyl-L-homocysteine + Precorrin 2 (R03194, EC 2.1.1.107). Catalysed by uroporphyrin-III C-methyltransferase: DSC91_001575, DSC91_006123, DSC91_007460; uroporphyrinogen III methyltransferase / synthase: DSC91_006215.
2. Precorrin 2 => Sirohydrochlorin. Reaction R03947. No gene is listed for this step.
3. Sirohydrochlorin => Cobalt-sirohydrochlorin. Sirohydrochlorin + Cobalt ion <=> Cobalt-sirohydrochlorin + 2 H+ (R05807, EC 4.99.1.3). Catalysed by sirohydrochlorin cobaltochelatase: DSC91_006125.
4. Cobalt-sirohydrochlorin => Cobalt-factor III. Cobalt-sirohydrochlorin + S-Adenosyl-L-methionine <=> Cobalt-factor III + S-Adenosyl-L-homocysteine (R05808, EC 2.1.1.151). Catalysed by precorrin-2/cobalt-factor-2 C20-methyltransferase: DSC91_001305.
5. Cobalt-factor III => Cobalt-precorrin 4. S-Adenosyl-L-methionine + Cobalt-factor III + Reduced acceptor <=> S-Adenosyl-L-homocysteine + Cobalt-precorrin 4 + Acceptor (R11580, EC 2.1.1.272). Catalysed by cobalt-precorrin 5A hydrolase / cobalt-factor III methyltransferase / precorrin-3B C17-methyltransferase: DSC91_001304.
6. Cobalt-precorrin 4 => Cobalt-precorrin 5A. Cobalt-precorrin 4 + S-Adenosyl-L-methionine <=> Cobalt-precorrin 5A + S-Adenosyl-L-homocysteine (R05810, EC 2.1.1.271). Catalysed by precorrin-4/cobalt-precorrin-4 C11-methyltransferase: DSC91_001311.
7. Cobalt-precorrin 5A => Cobalt-precorrin 5B. Cobalt-precorrin 5A + H2O <=> Cobalt-precorrin 5B + Acetaldehyde (R07772, EC 3.7.1.12). Catalysed by cobalt-precorrin 5A hydrolase / cobalt-factor III methyltransferase / precorrin-3B C17-methyltransferase: DSC91_001304.
8. Cobalt-precorrin 5B => Cobalt-precorrin 6. Cobalt-precorrin 5B + S-Adenosyl-L-methionine <=> Cobalt-precorrin 6 + S-Adenosyl-L-homocysteine (R07773, EC 2.1.1.195). Catalysed by cobalt-precorrin-5B (C1)-methyltransferase: DSC91_001309.
9. Cobalt-precorrin 6 => Cobalt-dihydro-precorrin 6. Cobalt-precorrin 6 + NADH + H+ <=> Cobalt-dihydro-precorrin 6 + NAD+ (R05812, EC 1.3.1.106). Catalysed by precorrin-6A/cobalt-precorrin-6A reductase: DSC91_001310.
10. Cobalt-dihydro-precorrin 6 => Cobalt-precorrin 7. Cobalt-dihydro-precorrin 6 + S-Adenosyl-L-methionine <=> Cobalt-precorrin 7 + S-Adenosyl-L-homocysteine + CO2 (R07774, EC 2.1.1.196). Catalysed by precorrin-6B C5,15-methyltransferase / cobalt-precorrin-6B C5,C15-methyltransferase: DSC91_001308.
11. Cobalt-precorrin 7 => Cobalt-precorrin 8. Cobalt-precorrin 7 + S-Adenosyl-L-methionine <=> Cobalt-precorrin 8 + S-Adenosyl-L-homocysteine (R07775, EC 2.1.1.289). Catalysed by precorrin-6B C5,15-methyltransferase / cobalt-precorrin-6B C5,C15-methyltransferase: DSC91_001308.
12. Cobalt-precorrin 8 <=> Cobyrinate (R05814, EC 5.4.99.60). Catalysed by precorrin-8X/cobalt-precorrin-8 methylmutase: DSC91_001306.
13. Cobyrinate => Cob(II)yrinate a,c diamide. Cobyrinate + 2 L-Glutamine + 2 ATP + 2 H2O <=> Cob(II)yrinate a,c diamide + 2 L-Glutamate + 2 ADP + 2 Orthophosphate (R05815, EC 6.3.5.11). Catalysed by cobyrinic acid a,c-diamide synthase: DSC91_001578.

[Heme biosynthesis, plants and bacteria, glutamate => heme (module M00121, partly present)]
1. L-Glutamate => L-Glutamyl-tRNA(Glu). tRNA(Glu) + L-Glutamate + ATP <=> L-Glutamyl-tRNA(Glu) + Diphosphate + AMP (R05578, EC 6.1.1.17). Catalysed by glutamyl-tRNA synthetase: DSC91_003822.
2. L-Glutamyl-tRNA(Glu) => (S)-4-Amino-5-oxopentanoate. L-Glutamyl-tRNA(Glu) + NADPH + H+ <=> (S)-4-Amino-5-oxopentanoate + tRNA(Glu) + NADP+ (R04109, EC 1.2.1.70). Catalysed by glutamyl-tRNA reductase: DSC91_004939.
3. (S)-4-Amino-5-oxopentanoate => 5-Aminolevulinate. 5-Aminolevulinate <=> (S)-4-Amino-5-oxopentanoate (R02272, EC 5.4.3.8). Catalysed by glutamate-1-semialdehyde 2,1-aminomutase: DSC91_004488, DSC91_006911, DSC91_007477, DSC91_007672.
4. 5-Aminolevulinate => Porphobilinogen. 2 5-Aminolevulinate <=> Porphobilinogen + 2 H2O (R00036, EC 4.2.1.24). Catalysed by porphobilinogen synthase: DSC91_005031.
5. Porphobilinogen => Hydroxymethylbilane. 4 Porphobilinogen + H2O <=> Hydroxymethylbilane + 4 Ammonia (R00084, EC 2.5.1.61). Catalysed by hydroxymethylbilane synthase: DSC91_006214.
6. Hydroxymethylbilane => Uroporphyrinogen III. Hydroxymethylbilane <=> Uroporphyrinogen III + H2O (R03165, EC 4.2.1.75). Catalysed by uroporphyrinogen III methyltransferase / synthase: DSC91_006215.
7. Uroporphyrinogen III => Coproporphyrinogen III. Reaction R03197. No gene is listed for this step.
8. Coproporphyrinogen III => Protoporphyrinogen IX. Coproporphyrinogen III + Oxygen <=> Protoporphyrinogen IX + 2 CO2 + 2 H2O (R03220, EC 1.3.3.3). Catalysed by coproporphyrinogen III oxidase: DSC91_006359. Alternatively: Coproporphyrinogen III + 2 S-Adenosyl-L-methionine <=> Protoporphyrinogen IX + 2 CO2 + 2 L-Methionine + 2 5'-Deoxyadenosine (R06895, EC 1.3.98.3). Catalysed by oxygen-independent coproporphyrinogen III oxidase: DSC91_004517.
9. Protoporphyrinogen IX => Protoporphyrin. Protoporphyrinogen IX + 3 Acceptor <=> Protoporphyrin + 3 Reduced acceptor (R12605, EC 1.3.99.-). Catalysed by protoporphyrinogen IX oxidase: DSC91_004792.
10. Protoporphyrin => Heme. Protoporphyrin + Fe2+ <=> Heme + 2 H+ (R00310, EC 4.98.1.1). Catalysed by protoporphyrin/coproporphyrin ferrochelatase: DSC91_005907.

[Cobalamin biosynthesis, cobyrinate a,c-diamide => cobalamin (module M00122, partly present)]
1. Cob(II)yrinate a,c diamide => Adenosyl cobyrinate a,c diamide. 2 ATP + 2 Cob(II)yrinate a,c diamide + [Reduced NADPH---hemoprotein reductase] <=> 2 Triphosphate + 2 Adenosyl cobyrinate a,c diamide + [Oxidized NADPH---hemoprotein reductase] (R12184, EC 2.5.1.17). Catalysed by cob(I)alamin adenosyltransferase: DSC91_001577.
2. Adenosyl cobyrinate a,c diamide => Adenosyl cobyrinate hexaamide. Reaction R05225. No gene is listed for this step.
3. Adenosyl cobyrinate hexaamide => Adenosyl cobinamide. ATP + Adenosyl cobyrinate hexaamide + (R)-1-Aminopropan-2-ol <=> ADP + Orthophosphate + Adenosyl cobinamide (R07302, EC 6.3.1.10). Catalysed by cobalamin biosynthesis protein CobC: DSC91_006146; adenosylcobinamide-phosphate synthase: DSC91_004367, DSC91_006147.
4. Adenosyl cobinamide => Adenosyl cobinamide phosphate. Adenosyl cobinamide + ATP <=> Adenosyl cobinamide phosphate + ADP (R05221, EC 2.7.1.156). Catalysed by adenosylcobinamide kinase / adenosylcobinamide-phosphate guanylyltransferase: DSC91_006148. Alternatively: Adenosyl cobinamide + GTP <=> Adenosyl cobinamide phosphate + GDP (R06558, EC 2.7.1.156). Catalysed by adenosylcobinamide kinase / adenosylcobinamide-phosphate guanylyltransferase: DSC91_006148.
- Alternative to steps 3-4: Adenosyl cobyrinate hexaamide => Adenosyl cobinamide phosphate. Adenosyl cobyrinate hexaamide + D-1-Aminopropan-2-ol O-phosphate + ATP <=> Adenosyl cobinamide phosphate + ADP + Orthophosphate (R06529, EC 6.3.1.10). Catalysed by cobalamin biosynthesis protein CobC: DSC91_006146; adenosylcobinamide-phosphate synthase: DSC91_004367, DSC91_006147.
5. Adenosyl cobinamide phosphate => Adenosine-GDP-cobinamide. Adenosyl cobinamide phosphate + GTP <=> Adenosine-GDP-cobinamide + Diphosphate (R05222, EC 2.7.7.62). Catalysed by adenosylcobinamide kinase / adenosylcobinamide-phosphate guanylyltransferase: DSC91_006148.
6. New starting compound: Dimethylbenzimidazole => N1-(5-Phospho-alpha-D-ribosyl)-5,6-dimethylbenzimidazole. Nicotinate D-ribonucleotide + Dimethylbenzimidazole <=> Nicotinate + N1-(5-Phospho-alpha-D-ribosyl)-5,6-dimethylbenzimidazole + H+ (R04148, EC 2.4.2.21). Catalysed by nicotinate-nucleotide--dimethylbenzimidazole phosphoribosyltransferase: DSC91_006142.
7. N1-(5-Phospho-alpha-D-ribosyl)-5,6-dimethylbenzimidazole => alpha-Ribazole. N1-(5-Phospho-alpha-D-ribosyl)-5,6-dimethylbenzimidazole + H2O <=> alpha-Ribazole + Orthophosphate (R04594, EC 3.1.3.73). Catalysed by alpha-ribazole phosphatase: DSC91_006144.
8. Adenosine-GDP-cobinamide + alpha-Ribazole => Cobamide coenzyme. Cobamide coenzyme + GMP <=> Adenosine-GDP-cobinamide + alpha-Ribazole (R05223, EC 2.7.8.26). Catalysed by adenosylcobinamide-GDP ribazoletransferase: DSC91_006143.

[Cobalamin biosynthesis, aerobic, uroporphyrinogen III => precorrin 2 => cobyrinate a,c-diamide (module M00925, partly present)]
1. Uroporphyrinogen III => Precorrin 2. Reaction R03194 (DSC91_001575, DSC91_006123, DSC91_007460, DSC91_006215), as in step 1 of module M00924.
2. Precorrin 2 => Precorrin 3A. S-Adenosyl-L-methionine + Precorrin 2 <=> S-Adenosyl-L-homocysteine + Precorrin 3A + H+ (R03948, EC 2.1.1.130). Catalysed by precorrin-2/cobalt-factor-2 C20-methyltransferase: DSC91_001305.
3. Precorrin 3A => Precorrin 3B. Reaction R05217. No gene is listed for this step.
4. Precorrin 3B => Precorrin 4. S-Adenosyl-L-methionine + Precorrin 3B <=> S-Adenosyl-L-homocysteine + Precorrin 4 (R05180, EC 2.1.1.131). Catalysed by cobalt-precorrin 5A hydrolase / cobalt-factor III methyltransferase / precorrin-3B C17-methyltransferase: DSC91_001304.
5. Precorrin 4 => Precorrin 5. S-Adenosyl-L-methionine + Precorrin 4 <=> S-Adenosyl-L-homocysteine + Precorrin 5 (R05181, EC 2.1.1.133). Catalysed by precorrin-4/cobalt-precorrin-4 C11-methyltransferase: DSC91_001311.
6. Precorrin 5 => Precorrin 6X. Reaction R05219. No gene is listed for this step.
7. Precorrin 6X => Precorrin 6Y. Precorrin 6Y + NADP+ <=> Precorrin 6X + NADPH + H+ (R05150, EC 1.3.1.54). Catalysed by precorrin-6A/cobalt-precorrin-6A reductase: DSC91_001310.
8. Precorrin 6Y => Precorrin 8X. 2 S-Adenosyl-L-methionine + Precorrin 6Y <=> 2 S-Adenosyl-L-homocysteine + Precorrin 8X + CO2 (R05149, EC 2.1.1.132). Catalysed by precorrin-6B C5,15-methyltransferase / cobalt-precorrin-6B C5,C15-methyltransferase: DSC91_001308.
9. Precorrin 8X <=> Hydrogenobyrinate (R05177, EC 5.4.99.61). Catalysed by precorrin-8X/cobalt-precorrin-8 methylmutase: DSC91_001306.
10. Hydrogenobyrinate => Hydrogenobyrinate a,c diamide. Hydrogenobyrinate + 2 L-Glutamine + 2 ATP + 2 H2O <=> Hydrogenobyrinate a,c diamide + 2 Orthophosphate + 2 L-Glutamate + 2 ADP (R05224, EC 6.3.5.9). Catalysed by cobyrinic acid a,c-diamide synthase: DSC91_001578.
11. Hydrogenobyrinate a,c diamide => Cob(II)yrinate a,c diamide. Hydrogenobyrinate a,c diamide + Cobalt ion + ATP + H2O <=> Cob(II)yrinate a,c diamide + Orthophosphate + ADP + H+ (R05227, EC 6.6.1.2). Catalysed by cobaltochelatase CobN: DSC91_001573; cobaltochelatase CobS: DSC91_001354.

[Further reactions]
- Coproporphyrin III => Fe-coproporphyrin III. Fe-coproporphyrin III + 2 H+ <=> Coproporphyrin III + Fe2+ (R11329, EC 4.99.1.9). Catalysed by protoporphyrin/coproporphyrin ferrochelatase: DSC91_005907.
- Cob(I)yrinate a,c diamide => Adenosyl cobyrinate a,c diamide. Cob(I)yrinate a,c diamide + ATP <=> Adenosyl cobyrinate a,c diamide + Triphosphate (R05220, EC 2.5.1.17). Catalysed by cob(I)alamin adenosyltransferase: DSC91_001577.
- Protoporphyrin => Magnesium protoporphyrin. ATP + Protoporphyrin + Magnesium cation + H2O <=> ADP + Orthophosphate + Magnesium protoporphyrin + 2 H+ (R03877, EC 6.6.1.1). Catalysed by magnesium chelatase subunit I: DSC91_001572.
- Fe2+ => Fe3+. Oxygen + 4 Fe2+ + 4 H+ <=> 4 Fe3+ + 2 H2O (R00078, EC 1.16.3.1). Catalysed by bacterioferritin: DSC91_000167, DSC91_006481.
- Heme => Heme O. Heme + H2O + trans,trans-Farnesyl diphosphate <=> Heme O + Diphosphate (R07411, EC 2.5.1.141). Catalysed by heme o synthase: DSC91_005722.
- Heme O => Heme A. Heme O + H2O + 2 Acceptor <=> Heme A + 2 Reduced acceptor (R07412, EC 1.17.99.9). Catalysed by heme a synthase: DSC91_005721.
- Heme => Biliverdin-IX-delta + Fe2+. Heme + 3 Reduced acceptor + 3 Oxygen <=> Biliverdin-IX-delta + CO + Fe2+ + 3 Acceptor + 3 H2O (R11816, EC 1.14.99.58). Catalysed by heme oxygenase (biliverdin-IX-beta and delta-forming): DSC91_005560.
- Heme => Biliverdin-IX-beta + Fe2+. Heme + 3 Reduced acceptor + 3 Oxygen <=> Biliverdin-IX-beta + CO + Fe2+ + 3 Acceptor + 3 H2O (R11817, EC 1.14.99.58). Catalysed by heme oxygenase (biliverdin-IX-beta and delta-forming): DSC91_005560.
- Cob(I)alamin => Cobamide coenzyme. ATP + Cob(I)alamin <=> Triphosphate + Cobamide coenzyme (R01492, EC 2.5.1.17). Catalysed by cob(I)alamin adenosyltransferase: DSC91_001577.
- Cobinamide => Adenosyl cobinamide. ATP + Cobinamide <=> Triphosphate + Adenosyl cobinamide (R07268, EC 2.5.1.17). Catalysed by cob(I)alamin adenosyltransferase: DSC91_001577.
